MapMan bin: Chromatin organisation > nucleosome remodeling > SWI/SNF chromatin remodeling complexes > core modules > ATPase component SYD/BRM/MINU
Species: Helianthus annuus
Database: MapMan bin assignment (PLAZA 5.0)
Identifier: 12.4.1.1.1
Parent bin: Chromatin organisation > nucleosome remodeling > SWI/SNF chromatin remodeling complexes > core modules

Genes assigned to this bin (7):
HanXRQChr09g0247251, HanXRQChr17g0554821, HanXRQChr16g0522401, HanXRQChr16g0522331, HanXRQChr09g0247211, HanXRQChr17g0562421, HanXRQChr04g0121221
